External stimuli response > salinity > gibberellin-abscisic acid signalling pathways crosstalk
Ceratophyllum demersum, MapMan bin assignment (PLAZA 5.0)

Identifier: 26.6.2
Parent bin: External stimuli response > salinity
Child terms with annotated genes: External stimuli response > salinity > gibberellin-abscisic acid signalling pathways crosstalk > transcription factor (DELLA) (2); External stimuli response > salinity > gibberellin-abscisic acid signalling pathways crosstalk > ubiquitin protein ligase (XERICO) (1)

External stimuli response > salinity > gibberellin-abscisic acid signalling pathways crosstalk > transcription factor (DELLA) (2):
CDE05G3464, CDE05G0205

External stimuli response > salinity > gibberellin-abscisic acid signalling pathways crosstalk > ubiquitin protein ligase (XERICO) (1):
- CDE10G1170
